RNA biosynthesis > transcriptional regulation > transcription factor (Trihelix)
Arabidopsis thaliana, MapMan bin assignment (MapMan store resource 532)

Identifier: 15.5.20
Parent bin: RNA biosynthesis > transcriptional regulation

Genes assigned to this bin (22):
ASIL1, ASIL2, AT1G76880, AT2G38250, AT2G44730, AT3G10030, AT3G11100, AT3G24490, AT3G24860, AT3G25990, AT3G54390, AT3G58630, AT5G01380, AT5G05550, AT5G28300, AT5G47660, EDA31, FIP2, GT-1, GT2, GTL1, PTL
